Organism: Oropetium thomaeum
Source: MapMan bin assignment (PLAZA 5.0)

Genes assigned to this bin (3):
- Ot_Chr1_gn30850
- Ot_Chr3_g11707
- Ot_Chr3_g22841

MapMan bin: Vesicle trafficking > endocytic trafficking > ubiquitylated cargo adaptation > cargo deubiquitination > deubiquitinase (AMSH)
Identifier: 22.4.3.2.1
Parent bin: Vesicle trafficking > endocytic trafficking > ubiquitylated cargo adaptation > cargo deubiquitination
